Organism: Rattus norvegicus (translated from human by orthology)
Modification: phosphorylation
Evidence: text mining, prediction, high-throughput screens or automatic expansion of pathway diagrams; not curated as such by hand; the effect may be indirect

Proteins and sites reported downstream:
- Cdk1: Thr14 [Reactome]; Tyr15 [NCI-PID, Reactome; PMID 15350223]
- Cdk2: Tyr15 [Reactome]

Upstream protein: A6HQC8